RNA biosynthesis > RNA polymerase III-dependent transcription > TFIIIe transcription factor complex > component RPC31
Tarenaya hassleriana, MapMan bin assignment (PLAZA 5.0)

Identifier: 15.4.5.3
Parent bin: RNA biosynthesis > RNA polymerase III-dependent transcription > TFIIIe transcription factor complex

Genes assigned to this bin (1):
- THA.LOC104825918
